Organism: Brassica rapa
Source: MapMan bin assignment (PLAZA 5.0)

Genes assigned to this bin (1):
- BraA02t06193Z

MapMan bin: RNA processing > organelle machinery > RNA modification > C-to-U RNA editing > RNA editing co-factor (WTG1)
Identifier: 16.11.3.3.5
Parent bin: RNA processing > organelle machinery > RNA modification > C-to-U RNA editing
